Riboflavin biosynthesis in Hymenobacter luteus

Class: Cofactor biosynthesis. Proteins placed by automatic annotation (unreviewed entries).

Sub-pathway: 2-hydroxy-3-oxobutyl phosphate from D-ribulose 5-phosphate
Step 1 of 1: 3,4-dihydroxy-2-butanone-4-phosphate synthase (EC 4.1.99.12); GTP cyclohydrolase II (EC 3.5.4.25). Genes: ribBA (HNQ93_002269, A0A7W9WB35)
  D-ribulose 5-phosphate = (2S)-2-hydroxy-3-oxobutyl phosphate + formate + H(+) [RHEA:18457]
  GTP + 4 H2O = 2,5-diamino-6-hydroxy-4-(5-phosphoribosylamino)-pyrimidine + formate + 2 phosphate + 3 H(+) [RHEA:23704]

Sub-pathway: 5-amino-6-(D-ribitylamino)uracil from GTP
Step 2 of 4: diaminohydroxyphosphoribosylaminopyrimidine deaminase (EC 3.5.4.26); 5-amino-6-(5-phosphoribosylamino)uracil reductase (EC 1.1.1.193). Genes: HNQ93_002953 (A0A7W9T1X6)
  2,5-diamino-6-hydroxy-4-(5-phosphoribosylamino)-pyrimidine + H2O + H(+) = 5-amino-6-(5-phospho-D-ribosylamino)uracil + NH4(+) [RHEA:21868]
  5-amino-6-(5-phospho-D-ribitylamino)uracil + NADP(+) = 5-amino-6-(5-phospho-D-ribosylamino)uracil + NADPH + H(+) [RHEA:17845]

Sub-pathway: riboflavin from 2-hydroxy-3-oxobutyl phosphate and 5-amino-6-(D-ribitylamino)uracil
Step 1 of 2: 6,7-dimethyl-8-ribityllumazine synthase (EC 2.5.1.78). Genes: ribH (HNQ93_003965, A0A7W9WEU9)
  (2S)-2-hydroxy-3-oxobutyl phosphate + 5-amino-6-(D-ribitylamino)uracil = 6,7-dimethyl-8-(1-D-ribityl)lumazine + phosphate + 2 H2O + H(+) [RHEA:26152]
